A KEGG organism pathway
Organism: Radiobacillus kanasensis (Prokaryotes > Bacteria > Bacilli > Radiobacillus)
Derived from the reference map by orthology, which does not show that the pathway is active here.

Reaction sequence 1
(1) L-Aspartate => 4-Phospho-L-aspartate. ATP + L-Aspartate <=> ADP + 4-Phospho-L-aspartate (R00480, EC 2.7.2.4). Catalysed by aspartate kinase: dapG (KO561_09150), KO561_10830.
(2) 4-Phospho-L-aspartate => L-Aspartate 4-semialdehyde. L-Aspartate 4-semialdehyde + Orthophosphate + NADP+ <=> 4-Phospho-L-aspartate + NADPH + H+ (R02291, EC 1.2.1.11). Catalysed by aspartate-semialdehyde dehydrogenase: asd (KO561_09145).
(3) L-Aspartate 4-semialdehyde <=> L-Homoserine. L-Homoserine + NAD+ <=> L-Aspartate 4-semialdehyde + NADH + H+ (R01773, EC 1.1.1.3). Catalysed by homoserine dehydrogenase: KO561_13560, KO561_18695. Alternatively: L-Homoserine + NADP+ <=> L-Aspartate 4-semialdehyde + NADPH + H+ (R01775, EC 1.1.1.3). Catalysed by homoserine dehydrogenase: KO561_13560, KO561_18695.
(4) L-Homoserine => O-Phospho-L-homoserine. ATP + L-Homoserine <=> ADP + O-Phospho-L-homoserine (R01771, EC 2.7.1.39). Catalysed by homoserine kinase: thrB (KO561_13550).
(5) O-Phospho-L-homoserine => L-Threonine. O-Phospho-L-homoserine + H2O <=> L-Threonine + Orthophosphate (R01466, EC 4.2.3.1). Catalysed by threonine synthase: thrC (KO561_13555).

Reaction sequence 2
(1) L-Aspartate => 4-Phospho-L-aspartate. Reaction R00480 (dapG, KO561_10830), as in step 1 of reaction sequence 1.
(2) 4-Phospho-L-aspartate => L-Aspartate 4-semialdehyde. Reaction R02291 (asd), as in step 2 of reaction sequence 1.
(3) L-Aspartate 4-semialdehyde => L-2,4-Diaminobutanoate. L-Glutamate + L-Aspartate 4-semialdehyde <=> 2-Oxoglutarate + L-2,4-Diaminobutanoate (R06977, EC 2.6.1.76). Catalysed by diaminobutyrate-2-oxoglutarate transaminase: ectB (KO561_01565).
(4) L-2,4-Diaminobutanoate => N(gamma)-Acetyldiaminobutyrate. L-2,4-Diaminobutanoate + Acetyl-CoA <=> N(gamma)-Acetyldiaminobutyrate + CoA (R06978, EC 2.3.1.178). Catalysed by L-2,4-diaminobutyric acid acetyltransferase: ectA (KO561_01570).
(5) N(gamma)-Acetyldiaminobutyrate => Ectoine. N(gamma)-Acetyldiaminobutyrate <=> H2O + Ectoine (R06979, EC 4.2.1.108). Catalysed by L-ectoine synthase: KO561_01560.

Reaction sequence 3
(1) Choline => Betaine aldehyde. Choline + Acceptor <=> Betaine aldehyde + Reduced acceptor (R01025, EC 1.1.99.1). Catalysed by choline dehydrogenase: betA (KO561_02540).
(2) Betaine aldehyde => Betaine. Betaine aldehyde + NAD+ + H2O <=> Betaine + NADH + 2 H+ (R02565, EC 1.2.1.8). Catalysed by betaine-aldehyde dehydrogenase: betB (KO561_02565). Alternatively: Betaine aldehyde + NADP+ + H2O <=> Betaine + NADPH + 2 H+ (R02566, EC 1.2.1.8). Catalysed by betaine-aldehyde dehydrogenase: betB.

Reaction sequence 4
(1) Glycine + Lipoylprotein <=> [Protein]-S8-aminomethyldihydrolipoyllysine + CO2 (R03425, EC 1.4.4.2). Catalysed by glycine cleavage system P protein (glycine dehydrogenase) subunit 1: gcvPA (KO561_11015); glycine cleavage system P protein (glycine dehydrogenase) subunit 2: gcvPB (KO561_11010).
(2) [Protein]-S8-aminomethyldihydrolipoyllysine + Tetrahydrofolate <=> Dihydrolipoylprotein + 5,10-Methylenetetrahydrofolate + Ammonia (R04125, EC 2.1.2.10). Catalysed by glycine cleavage system T protein (aminomethyltransferase): gcvT (KO561_11020).
(3) Dihydrolipoylprotein => Lipoylprotein. Dihydrolipoylprotein + NAD+ <=> Lipoylprotein + NADH + H+ (R03815, EC 1.8.1.4). Catalysed by dihydrolipoyl dehydrogenase: lpdA (KO561_08120), lpdA (KO561_10800), lpdA (KO561_15595).
(4) From the substrate of step 2: Glycine + Tetrahydrofolate => Ammonia + 5,10-Methylenetetrahydrofolate. Glycine + Tetrahydrofolate + NAD+ <=> 5,10-Methylenetetrahydrofolate + Ammonia + CO2 + NADH + H+ (R01221, EC 1.4.1.27). Catalysed by glycine cleavage system P protein (glycine dehydrogenase) subunit 1: gcvPA; glycine cleavage system P protein (glycine dehydrogenase) subunit 2: gcvPB; dihydrolipoyl dehydrogenase: lpdA; glycine cleavage system T protein (aminomethyltransferase): gcvT; glycine cleavage system H protein: gcvH (KO561_13730).

Reaction sequence 5 (genes listed for only part of it)
(1) 3-Phospho-D-glycerate <=> 3-Phosphonooxypyruvate. 3-Phospho-D-glycerate + NAD+ <=> 3-Phosphonooxypyruvate + NADH + H+ (R01513, EC 1.1.1.95). Catalysed by D-3-phosphoglycerate dehydrogenase / 2-oxoglutarate reductase: KO561_16575, serA (KO561_19935).
(2) 3-Phosphonooxypyruvate <=> O-Phospho-L-serine. Reaction R04173. No gene is listed for this step.
(3) O-Phospho-L-serine => L-Serine. O-Phospho-L-serine + H2O <=> L-Serine + Orthophosphate (R00582, EC 3.1.3.3). Catalysed by phosphoserine phosphatase: KO561_19905.

Further reactions
Glycine <=> L-Serine. 5,10-Methylenetetrahydrofolate + Glycine + H2O <=> Tetrahydrofolate + L-Serine (R00945, EC 2.1.2.1). Catalysed by glycine hydroxymethyltransferase: KO561_17455.
L-Serine => Pyruvate. L-Serine <=> Pyruvate + Ammonia (R00220, EC 4.3.1.17, 4.3.1.19). Catalysed by L-serine dehydratase: sdaAB (KO561_08665), sdaAA (KO561_08670); threonine dehydratase: ilvA (KO561_09730).
L-Cystathionine <=> L-Cysteine. L-Cystathionine + H2O <=> L-Cysteine + Ammonia + 2-Oxobutanoate (R01001, EC 4.4.1.1). Catalysed by cystathionine gamma-lyase / homocysteine desulfhydrase: KO561_05555.
L-Threonine <=> Glycine. L-Threonine <=> Glycine + Acetaldehyde (R00751, EC 4.1.2.48). Catalysed by threonine aldolase: ltaE (KO561_01620).
Glycine <=> L-2-Amino-3-oxobutanoic acid. Acetyl-CoA + Glycine <=> CoA + L-2-Amino-3-oxobutanoic acid (R00371, EC 2.3.1.29). Catalysed by glycine C-acetyltransferase: KO561_16190.
Glycine <=> L-Allothreonine. L-Allothreonine <=> Glycine + Acetaldehyde (R06171, EC 4.1.2.48). Catalysed by threonine aldolase: ltaE.
L-Threonine => 2-Oxobutanoate. L-Threonine <=> 2-Oxobutanoate + Ammonia (R00996, EC 4.3.1.19). Catalysed by threonine dehydratase: ilvA.
L-Serine => L-Tryptophan. L-Serine + Indoleglycerol phosphate <=> L-Tryptophan + D-Glyceraldehyde 3-phosphate + H2O (R02722, EC 4.2.1.20). Catalysed by tryptophan synthase alpha chain: trpA (KO561_18050); tryptophan synthase beta chain: trpB (KO561_18055).
D-Glycerate => 2-Phospho-D-glycerate. D-Glycerate + ATP <=> 2-Phospho-D-glycerate + ADP (R08572, EC 2.7.1.165). Catalysed by glycerate 2-kinase: KO561_15910.
2-Phospho-D-glycerate <=> 3-Phospho-D-glycerate (R01518, EC 5.4.2.11, 5.4.2.12). Catalysed by 2,3-bisphosphoglycerate-dependent phosphoglycerate mutase: KO561_01130, KO561_03945, KO561_09945; 2,3-bisphosphoglycerate-independent phosphoglycerate mutase: gpmI (KO561_14865).

This pathway is Glycine, serine and threonine metabolism - Radiobacillus kanasensis.
KEGG pathway rax00260
Class: Metabolism > Amino acid metabolism

Serine is derived from 3-phospho-D-glycerate, an intermediate of glycolysis, and glycine is derived from serine. Threonine is an essential amino acid, which animals cannot synthesize. In bacteria and plants, threonine is derived from aspartate.

Modules complete in this genome
Ectoine biosynthesis, aspartate => ectoine (M00033)
Threonine biosynthesis, aspartate => homoserine => threonine (M00018)
Betaine biosynthesis, choline => betaine (M00555)
Glycine cleavage system (M00621)
